valsartan pharmacodynamics pathway
Chinchilla lanigera, Rat Genome Database Pathway Ontology annotations

The pathway of valsartan-target interaction and of the biochemical or physiological responses to drug. The drug is an antagonist of the angiotensin II receptor type 1. Genetic variations can cause differences in the response of the organism to the drug.

Identifier: PW:0001689
Parent terms: is a valsartan drug pathway
Evidence codes: ISO sequence orthology

Genes annotated directly (3):
- Agt (angiotensinogen): ISO from SMPDB
- Agtr1 (angiotensin II receptor type 1): ISO from SMPDB
- Ren (renin): ISO from SMPDB
